KBase model GCF_000012225.1: D-Glutamine and D-glutamate metabolism
Organism: Aster yellows witches'-broom phytoplasma AYWB
3 reactions.
The model file names no subsystems; reactions are grouped by the subsystem or pathway that their identifiers have in BiGG, VMH, KEGG or MetaCyc, so a group may be only a fragment of its pathway.

1. glutamate racemase, EC 5.1.1.3
   L-Glutamate → D-Glutamate  (cytosol)

2. UDP-N-acetylmuramoyl-L-alanine:D-glutamate ligase(ADP-forming), EC 6.3.2.9
   ATP + D-Glutamate + UDP-N-acetylmuramoyl-L-alanine → ADP + Phosphate + H+ + UDP-N-acetylmuramoyl-L-alanyl-D-glutamate  (cytosol)

3. UDP-N-acetylmuramate:L-alanine ligase (ADP-forming), EC 6.3.2.8
   ATP + L-Alanine + UDP-MurNAc → ADP + Phosphate + H+ + UDP-N-acetylmuramoyl-L-alanine  (cytosol)